Carbohydrate metabolism > starch metabolism > degradation > dephosphorylation > alpha-amylase-binding scaffold protein (LSF1)
Arabidopsis thaliana, MapMan bin assignment (MapMan store resource 532)

Identifier: 3.2.3.2.3
Parent bin: Carbohydrate metabolism > starch metabolism > degradation > dephosphorylation

Genes assigned to this bin (1):
- LSF1 (uncharacterized protein)
